Alanine and Aspartate Metabolism in Mycoplasma buteonis ATCC 51371
Subsystem of EMBL GEMs Mycoplasma buteonis ATCC 51371, a genome-scale metabolic model of Mycoplasma buteonis ATCC 51371. It holds 3 reactions and 1 gene.
The model file names no subsystems; reactions are grouped by the subsystem or pathway that their identifiers have in BiGG, VMH, KEGG or MetaCyc, so a group may be only a fragment of its pathway.

1. Alanine racemase (ALAR), EC 5.1.1.1
   L-Alanine <-> D-Alanine  (cytosol)

2. E L-alanine-alpha-keto acid aminotransferase (ASPTA6), EC 2.6.1.12
   L-Alanine + Oxaloacetate <-> L-Aspartate + Pyruvate  (cytosol)

3. Asparagine synthetase (ASNS2), EC 6.3.1.1
   L-Aspartate + ATP + Ammonium -> AMP + L-Asparagine + H+ + Diphosphate  (cytosol)
   Genes: WP_036453093.1